Organism: Canis lupus familiaris
Source: Rat Genome Database Pathway Ontology annotations
Evidence codes: ISO sequence orthology

Genes annotated directly (2):
- ATP4A (ATPase H+/K+ transporting subunit alpha): ISO from SMPDB
- ATP4B (ATPase H+/K+ transporting subunit beta): ISO from SMPDB

Pathway: omeprazole pharmacokinetics pathway
The pathway of processing - absorption, distribution, metabolism or elimination of omeprazole, a representative compound of a class of proton pump inhibitors. Genetic variations can result in changes in the availability of the drug.
Identifier: PW:0000768
Parent terms: is a omeprazole drug pathway
